PpGpp biosynthesis in Fructilactobacillus florum 8D

Class: Purine metabolism. Proteins placed by automatic annotation (unreviewed entries).

Sub-pathway: ppGpp from GTP
Step 1 of 2: GTP diphosphokinase (EC 2.7.6.5). Genes: B808_169 (W9EMM3)
  GTP + ATP = guanosine 3'-diphosphate 5'-triphosphate + AMP [RHEA:22088]

Not placed at a step:
Other members. Genes: B808_1062 (W9EJV1)
